Chloroalkane and chloroalkene degradation in Pseudomonas urethralis
Subsystem of 2740517.4 (emmamglass/ProbioticsAndWomensHealth), a genome-scale metabolic model of Pseudomonas urethralis. It holds 9 reactions and 25 genes.
The model file names no subsystems; reactions are grouped by the subsystem or pathway that their identifiers have in BiGG, VMH, KEGG or MetaCyc, so a group may be only a fragment of its pathway.
Gene identifiers with a prefix, such as tmb:Thimo_3245, appear to be sequence matches in KEGG and can belong to other species.

1. Reduced Ferredoxin:Acetylene Oxidoreductase (Atp-Hydrolysing), EC 1.18.6.1
   Ethyne + H2O + ATP + H+ + Reducedferredoxin <-> Ethylene + ADP + Phosphate + Oxidizedferredoxin  (cytosol)
   Genes: tmb:Thimo_3245 or capr:EQM14_11955 or mka:MK1416

2. Formaldehyde dehydrogenase, EC 1.2.1.46
   H2O + NAD + Formaldehyde <-> NADH + Formate + 2 H+  (cytosol)
   Genes: pput:L483_01670 or ppj:RK21_02039 or ppx:T1E_0333

3. cis-1,3-Dichloropropene chlorohydrolase, EC 3.8.1.5
   cis-1,3-Dichloropropene + H2O <-> H+ + Cl- + cis-3-Chloro-2-propene-1-ol  (cytosol)
   Genes: dia:Dtpsy_1592 or ccx:COCOR_05952

4. 1,2-Dichloroethane halidohydrolase, EC 3.8.1.5
   Dutch liquid + H2O <-> 2-Chloroethanol + H+ + Cl-  (cytosol)
   Genes: dia:Dtpsy_1592 or ccx:COCOR_05952

5. trans-1,3-Dichloropropene chlorohydrolase, EC 3.8.1.5
   trans-1,3-Dichloropropene + H2O <-> trans-3-Chloro-2-propene-1-ol + H+ + Cl-  (cytosol)
   Genes: dia:Dtpsy_1592 or ccx:COCOR_05952

6. 2-Chloroethanol:Cytochrome C Oxidoreductase, EC 1.1.2.8
   2-Chloroethanol + Pyrroloquinoline-quinone -> 2-Chloroethanal + PQQH2  (cytosol)
   Genes: dge:Dgeo_1149

7. Chloroacetaldehyde:NAD+ oxidoreductase, EC 1.2.1.-, 1.2.1.3
   2-Chloroethanal + H2O + NAD <-> Chloroacetic acid + NADH + 2 H+  (cytosol)
   Genes: bxe:Bxe_A0172 or palk:PSAKL28_23970 or sld:T261_0279 or ppu:PP_5258 or cnc:CNE_BB1p05400 or avl:AvCA_18440 or bpx:BUPH_04506

8. cis-3-Chloro-2-propene-1-ol:NAD+ oxidoreductase, EC 1.1.1.1
   cis-3-Chloro-2-propene-1-ol + NAD <-> NADH + H+ + cis-3-Chloroallyl aldehyde  (cytosol)
   Genes: reh:H16_B1699 or bpt:Bpet3517 or paej:H70737_30070 or bul:BW21_1944 or rpe:RPE_2019 or ddl:Desdi_2924 or bxe:Bxe_C1266 or pen:PSEEN2959 or ppg:PputGB1_1170

9. rxn06890, EC 1.2.1.3
   cis-3-Chloroallyl aldehyde + H2O -> cis-3-Chloroacrylic acid + 3 H+  (cytosol)
   Genes: bxe:Bxe_A0172 or palk:PSAKL28_23970 or sld:T261_0279 or ppu:PP_5258 or cnc:CNE_BB1p05400 or avl:AvCA_18440 or bpx:BUPH_04506

Genes: bxe:Bxe_A0172, palk:PSAKL28_23970, sld:T261_0279, ppu:PP_5258, cnc:CNE_BB1p05400, avl:AvCA_18440, bpx:BUPH_04506, tmb:Thimo_3245, capr:EQM14_11955, mka:MK1416, reh:H16_B1699, bpt:Bpet3517, paej:H70737_30070, bul:BW21_1944, rpe:RPE_2019, ddl:Desdi_2924, bxe:Bxe_C1266, pen:PSEEN2959, ppg:PputGB1_1170, pput:L483_01670, ppj:RK21_02039, ppx:T1E_0333, dge:Dgeo_1149, dia:Dtpsy_1592, ccx:COCOR_05952